Ribosome - Cryptomeria japonica (Japanese cedar) (part 6 of 7)
KEGG pathway cjf03010
Organism: Cryptomeria japonica (Japanese cedar) (Eukaryotes > Plants > other Seed plants > Cypress family)
Derived from the reference map by orthology, which does not show that the pathway is active here.

## Genes
131867306: large subunit 28S/25S ribosomal RNA [K01982]
131867307: large subunit 28S/25S ribosomal RNA [K01982]
131867308: large subunit 28S/25S ribosomal RNA [K01982]
131867309: large subunit 28S/25S ribosomal RNA [K01982]
131867310: large subunit 28S/25S ribosomal RNA [K01982]
131867311: large subunit 28S/25S ribosomal RNA [K01982]
131867313: large subunit 28S/25S ribosomal RNA [K01982]
131867314: large subunit 28S/25S ribosomal RNA [K01982]
131867315: large subunit 28S/25S ribosomal RNA [K01982]
131867316: large subunit 28S/25S ribosomal RNA [K01982]
131867355: large subunit 28S/25S ribosomal RNA [K01982]
131867356: large subunit 28S/25S ribosomal RNA [K01982]
131867357: large subunit 28S/25S ribosomal RNA [K01982]
131867358: large subunit 28S/25S ribosomal RNA [K01982]
131867359: large subunit 28S/25S ribosomal RNA [K01982]
131867361: large subunit 28S/25S ribosomal RNA [K01982]
131867362: large subunit 28S/25S ribosomal RNA [K01982]
131867363: large subunit 28S/25S ribosomal RNA [K01982]
131867364: large subunit 28S/25S ribosomal RNA [K01982]
131867366: large subunit 28S/25S ribosomal RNA [K01982]
131867368: large subunit 28S/25S ribosomal RNA [K01982]
131867369: large subunit 28S/25S ribosomal RNA [K01982]
131867370: large subunit 28S/25S ribosomal RNA [K01982]
131867416: large subunit 28S/25S ribosomal RNA [K01982]
131867417: large subunit 28S/25S ribosomal RNA [K01982]
131867418: large subunit 28S/25S ribosomal RNA [K01982]
131867419: large subunit 28S/25S ribosomal RNA [K01982]
131867420: large subunit 28S/25S ribosomal RNA [K01982]
131867461: large subunit 28S/25S ribosomal RNA [K01982]
131867462: large subunit 28S/25S ribosomal RNA [K01982]
131867463: large subunit 28S/25S ribosomal RNA [K01982]
131867464: large subunit 28S/25S ribosomal RNA [K01982]
131867465: large subunit 28S/25S ribosomal RNA [K01982]
131867466: large subunit 28S/25S ribosomal RNA [K01982]
131867467: large subunit 28S/25S ribosomal RNA [K01982]
131867468: large subunit 28S/25S ribosomal RNA [K01982]
131867470: large subunit 28S/25S ribosomal RNA [K01982]
131867471: large subunit 28S/25S ribosomal RNA [K01982]
131867473: large subunit 28S/25S ribosomal RNA [K01982]
131867474: large subunit 28S/25S ribosomal RNA [K01982]
131867475: large subunit 28S/25S ribosomal RNA [K01982]
131867476: large subunit 28S/25S ribosomal RNA [K01982]
131867518: large subunit 28S/25S ribosomal RNA [K01982]
131867520: large subunit 28S/25S ribosomal RNA [K01982]
131867521: large subunit 28S/25S ribosomal RNA [K01982]
131867522: large subunit 28S/25S ribosomal RNA [K01982]
131867523: large subunit 28S/25S ribosomal RNA [K01982]
131867524: large subunit 28S/25S ribosomal RNA [K01982]
131867560: large subunit 28S/25S ribosomal RNA [K01982]
131867561: large subunit 28S/25S ribosomal RNA [K01982]
131867562: large subunit 28S/25S ribosomal RNA [K01982]
131867563: large subunit 28S/25S ribosomal RNA [K01982]
131867564: large subunit 28S/25S ribosomal RNA [K01982]
131867565: large subunit 28S/25S ribosomal RNA [K01982]
131867566: large subunit 28S/25S ribosomal RNA [K01982]
131867567: large subunit 28S/25S ribosomal RNA [K01982]
131867568: large subunit 28S/25S ribosomal RNA [K01982]
131867570: large subunit 28S/25S ribosomal RNA [K01982]
131867571: large subunit 28S/25S ribosomal RNA [K01982]
131867608: large subunit 28S/25S ribosomal RNA [K01982]
131867609: large subunit 28S/25S ribosomal RNA [K01982]
131867610: large subunit 28S/25S ribosomal RNA [K01982]
131867611: large subunit 28S/25S ribosomal RNA [K01982]
131867612: large subunit 28S/25S ribosomal RNA [K01982]
131867613: large subunit 28S/25S ribosomal RNA [K01982]
131867614: large subunit 28S/25S ribosomal RNA [K01982]
131867615: large subunit 28S/25S ribosomal RNA [K01982]
131867617: large subunit 28S/25S ribosomal RNA [K01982]
131867618: large subunit 28S/25S ribosomal RNA [K01982]
131867620: large subunit 28S/25S ribosomal RNA [K01982]
131867662: large subunit 28S/25S ribosomal RNA [K01982]
131867663: large subunit 28S/25S ribosomal RNA [K01982]
131867665: large subunit 28S/25S ribosomal RNA [K01982]
131867666: large subunit 28S/25S ribosomal RNA [K01982]
131867667: large subunit 28S/25S ribosomal RNA [K01982]
131867669: large subunit 28S/25S ribosomal RNA [K01982]
131867670: large subunit 28S/25S ribosomal RNA [K01982]
131867706: large subunit 28S/25S ribosomal RNA [K01982]
131867707: large subunit 28S/25S ribosomal RNA [K01982]
131867708: large subunit 28S/25S ribosomal RNA [K01982]
131867709: large subunit 28S/25S ribosomal RNA [K01982]
131867710: large subunit 28S/25S ribosomal RNA [K01982]
131867711: large subunit 28S/25S ribosomal RNA [K01982]
131867712: large subunit 28S/25S ribosomal RNA [K01982]
131867713: large subunit 28S/25S ribosomal RNA [K01982]
131867714: large subunit 28S/25S ribosomal RNA [K01982]
131867716: large subunit 28S/25S ribosomal RNA [K01982]
131867771: large subunit 28S/25S ribosomal RNA [K01982]
131867772: large subunit 28S/25S ribosomal RNA [K01982]
131867773: large subunit 28S/25S ribosomal RNA [K01982]
131867774: large subunit 28S/25S ribosomal RNA [K01982]
131867775: large subunit 28S/25S ribosomal RNA [K01982]
131867776: large subunit 28S/25S ribosomal RNA [K01982]
131867777: large subunit 28S/25S ribosomal RNA [K01982]
131867778: large subunit 28S/25S ribosomal RNA [K01982]
131867779: large subunit 28S/25S ribosomal RNA [K01982]
131867781: large subunit 28S/25S ribosomal RNA [K01982]
131867816: large subunit 28S/25S ribosomal RNA [K01982]
131867817: large subunit 28S/25S ribosomal RNA [K01982]
131867818: large subunit 28S/25S ribosomal RNA [K01982]
131867819: large subunit 28S/25S ribosomal RNA [K01982]
131867820: large subunit 28S/25S ribosomal RNA [K01982]
131867821: large subunit 28S/25S ribosomal RNA [K01982]
131867822: large subunit 28S/25S ribosomal RNA [K01982]
131867823: large subunit 28S/25S ribosomal RNA [K01982]
131867824: large subunit 28S/25S ribosomal RNA [K01982]
131867861: large subunit 28S/25S ribosomal RNA [K01982]
131867862: large subunit 28S/25S ribosomal RNA [K01982]
131867863: large subunit 28S/25S ribosomal RNA [K01982]
131867864: large subunit 28S/25S ribosomal RNA [K01982]
131867865: large subunit 28S/25S ribosomal RNA [K01982]
131867866: large subunit 28S/25S ribosomal RNA [K01982]
131867867: large subunit 28S/25S ribosomal RNA [K01982]
131867868: large subunit 28S/25S ribosomal RNA [K01982]
131867869: large subunit 28S/25S ribosomal RNA [K01982]
131867915: large subunit 28S/25S ribosomal RNA [K01982]
131867916: large subunit 28S/25S ribosomal RNA [K01982]
131867917: large subunit 28S/25S ribosomal RNA [K01982]
131867918: large subunit 28S/25S ribosomal RNA [K01982]
131867919: large subunit 28S/25S ribosomal RNA [K01982]
131867920: large subunit 28S/25S ribosomal RNA [K01982]
131867921: large subunit 28S/25S ribosomal RNA [K01982]
131867922: large subunit 28S/25S ribosomal RNA [K01982]
131867923: large subunit 28S/25S ribosomal RNA [K01982]
131867958: large subunit 28S/25S ribosomal RNA [K01982]
131867960: large subunit 28S/25S ribosomal RNA [K01982]
131867961: large subunit 28S/25S ribosomal RNA [K01982]
131867962: large subunit 28S/25S ribosomal RNA [K01982]
131867963: large subunit 28S/25S ribosomal RNA [K01982]
131867964: large subunit 28S/25S ribosomal RNA [K01982]
131867965: large subunit 28S/25S ribosomal RNA [K01982]
131867966: large subunit 28S/25S ribosomal RNA [K01982]
131868007: large subunit 28S/25S ribosomal RNA [K01982]
131868008: large subunit 28S/25S ribosomal RNA [K01982]
131868009: large subunit 28S/25S ribosomal RNA [K01982]
131868010: large subunit 28S/25S ribosomal RNA [K01982]
131868011: large subunit 28S/25S ribosomal RNA [K01982]
131868013: large subunit 28S/25S ribosomal RNA [K01982]
131868014: large subunit 28S/25S ribosomal RNA [K01982]
131868070: large subunit 28S/25S ribosomal RNA [K01982]
131868071: large subunit 28S/25S ribosomal RNA [K01982]
131868072: large subunit 28S/25S ribosomal RNA [K01982]
131868074: large subunit 28S/25S ribosomal RNA [K01982]
131868075: large subunit 28S/25S ribosomal RNA [K01982]
131868076: large subunit 28S/25S ribosomal RNA [K01982]
131868077: large subunit 28S/25S ribosomal RNA [K01982]
131868120: large subunit 28S/25S ribosomal RNA [K01982]
131868121: large subunit 28S/25S ribosomal RNA [K01982]
131868122: large subunit 28S/25S ribosomal RNA [K01982]
131868123: large subunit 28S/25S ribosomal RNA [K01982]
131868125: large subunit 28S/25S ribosomal RNA [K01982]
131868127: large subunit 28S/25S ribosomal RNA [K01982]
131868161: large subunit 28S/25S ribosomal RNA [K01982]
131868163: large subunit 28S/25S ribosomal RNA [K01982]
131868164: large subunit 28S/25S ribosomal RNA [K01982]
131868165: large subunit 28S/25S ribosomal RNA [K01982]
131868166: large subunit 28S/25S ribosomal RNA [K01982]
131868167: large subunit 28S/25S ribosomal RNA [K01982]
131868168: large subunit 28S/25S ribosomal RNA [K01982]
131868201: large subunit 28S/25S ribosomal RNA [K01982]
131868202: large subunit 28S/25S ribosomal RNA [K01982]
131868204: large subunit 28S/25S ribosomal RNA [K01982]
131868205: large subunit 28S/25S ribosomal RNA [K01982]
131868206: large subunit 28S/25S ribosomal RNA [K01982]
131868207: large subunit 28S/25S ribosomal RNA [K01982]
131868208: large subunit 28S/25S ribosomal RNA [K01982]
131868209: large subunit 28S/25S ribosomal RNA [K01982]
131868210: large subunit 28S/25S ribosomal RNA [K01982]
131868243: large subunit 28S/25S ribosomal RNA [K01982]
131868244: large subunit 28S/25S ribosomal RNA [K01982]
131868246: large subunit 28S/25S ribosomal RNA [K01982]
131868247: large subunit 28S/25S ribosomal RNA [K01982]
131868248: large subunit 28S/25S ribosomal RNA [K01982]
131868249: large subunit 28S/25S ribosomal RNA [K01982]
131868250: large subunit 28S/25S ribosomal RNA [K01982]
131868251: large subunit 28S/25S ribosomal RNA [K01982]
131868252: large subunit 28S/25S ribosomal RNA [K01982]
131868308: large subunit 28S/25S ribosomal RNA [K01982]
131868309: large subunit 28S/25S ribosomal RNA [K01982]
131868310: large subunit 28S/25S ribosomal RNA [K01982]
131868311: large subunit 28S/25S ribosomal RNA [K01982]
131868313: large subunit 28S/25S ribosomal RNA [K01982]
131868314: large subunit 28S/25S ribosomal RNA [K01982]
131868315: large subunit 28S/25S ribosomal RNA [K01982]
131868316: large subunit 28S/25S ribosomal RNA [K01982]
131868317: large subunit 28S/25S ribosomal RNA [K01982]
131868318: large subunit 28S/25S ribosomal RNA [K01982]
131868352: large subunit 28S/25S ribosomal RNA [K01982]
131868353: large subunit 28S/25S ribosomal RNA [K01982]
131868354: large subunit 28S/25S ribosomal RNA [K01982]
131868356: large subunit 28S/25S ribosomal RNA [K01982]
131868357: large subunit 28S/25S ribosomal RNA [K01982]
131868358: large subunit 28S/25S ribosomal RNA [K01982]
131868359: large subunit 28S/25S ribosomal RNA [K01982]
131868360: large subunit 28S/25S ribosomal RNA [K01982]
131868361: large subunit 28S/25S ribosomal RNA [K01982]
131868402: large subunit 28S/25S ribosomal RNA [K01982]
131868405: large subunit 28S/25S ribosomal RNA [K01982]
131868406: large subunit 28S/25S ribosomal RNA [K01982]
131868407: large subunit 28S/25S ribosomal RNA [K01982]
131868442: large subunit 28S/25S ribosomal RNA [K01982]
131868443: large subunit 28S/25S ribosomal RNA [K01982]
131868445: large subunit 28S/25S ribosomal RNA [K01982]
131868446: large subunit 28S/25S ribosomal RNA [K01982]
131868447: large subunit 28S/25S ribosomal RNA [K01982]
131868448: large subunit 28S/25S ribosomal RNA [K01982]
131868449: large subunit 28S/25S ribosomal RNA [K01982]
131868481: large subunit 28S/25S ribosomal RNA [K01982]
131868483: large subunit 28S/25S ribosomal RNA [K01982]
131868484: large subunit 28S/25S ribosomal RNA [K01982]
131868485: large subunit 28S/25S ribosomal RNA [K01982]
131868487: large subunit 28S/25S ribosomal RNA [K01982]
131868488: large subunit 28S/25S ribosomal RNA [K01982]
131868489: large subunit 28S/25S ribosomal RNA [K01982]
131868490: large subunit 28S/25S ribosomal RNA [K01982]
131868491: large subunit 28S/25S ribosomal RNA [K01982]
131868523: large subunit 28S/25S ribosomal RNA [K01982]
131868524: large subunit 28S/25S ribosomal RNA [K01982]
131868525: large subunit 28S/25S ribosomal RNA [K01982]
131868526: large subunit 28S/25S ribosomal RNA [K01982]
131868528: large subunit 28S/25S ribosomal RNA [K01982]
131868530: large subunit 28S/25S ribosomal RNA [K01982]
131868531: large subunit 28S/25S ribosomal RNA [K01982]
131868565: large subunit 28S/25S ribosomal RNA [K01982]
131868566: large subunit 28S/25S ribosomal RNA [K01982]
131868567: large subunit 28S/25S ribosomal RNA [K01982]
131868569: large subunit 28S/25S ribosomal RNA [K01982]
131868570: large subunit 28S/25S ribosomal RNA [K01982]
131868571: large subunit 28S/25S ribosomal RNA [K01982]
131868572: large subunit 28S/25S ribosomal RNA [K01982]
131868573: large subunit 28S/25S ribosomal RNA [K01982]
131868610: large subunit 28S/25S ribosomal RNA [K01982]
131868611: large subunit 28S/25S ribosomal RNA [K01982]
131868612: large subunit 28S/25S ribosomal RNA [K01982]
131868613: large subunit 28S/25S ribosomal RNA [K01982]
131868614: large subunit 28S/25S ribosomal RNA [K01982]
131868615: large subunit 28S/25S ribosomal RNA [K01982]
131868617: large subunit 28S/25S ribosomal RNA [K01982]
131868618: large subunit 28S/25S ribosomal RNA [K01982]
131868648: large subunit 28S/25S ribosomal RNA [K01982]
131868649: large subunit 28S/25S ribosomal RNA [K01982]
131868650: large subunit 28S/25S ribosomal RNA [K01982]
131868651: large subunit 28S/25S ribosomal RNA [K01982]
131868652: large subunit 28S/25S ribosomal RNA [K01982]
131868654: large subunit 28S/25S ribosomal RNA [K01982]
131868655: large subunit 28S/25S ribosomal RNA [K01982]
131868687: large subunit 28S/25S ribosomal RNA [K01982]
131868688: large subunit 28S/25S ribosomal RNA [K01982]
131868689: large subunit 28S/25S ribosomal RNA [K01982]
131868691: large subunit 28S/25S ribosomal RNA [K01982]
131868692: large subunit 28S/25S ribosomal RNA [K01982]
131868693: large subunit 28S/25S ribosomal RNA [K01982]
131868725: large subunit 28S/25S ribosomal RNA [K01982]
131868726: large subunit 28S/25S ribosomal RNA [K01982]
131868727: large subunit 28S/25S ribosomal RNA [K01982]
131868728: large subunit 28S/25S ribosomal RNA [K01982]
131868730: large subunit 28S/25S ribosomal RNA [K01982]
131868731: large subunit 28S/25S ribosomal RNA [K01982]
131868732: large subunit 28S/25S ribosomal RNA [K01982]
131868733: large subunit 28S/25S ribosomal RNA [K01982]
131868734: large subunit 28S/25S ribosomal RNA [K01982]
131868772: large subunit 28S/25S ribosomal RNA [K01982]
131868773: large subunit 28S/25S ribosomal RNA [K01982]
131868774: large subunit 28S/25S ribosomal RNA [K01982]
131868776: large subunit 28S/25S ribosomal RNA [K01982]
131868777: large subunit 28S/25S ribosomal RNA [K01982]
131868778: large subunit 28S/25S ribosomal RNA [K01982]
131868779: large subunit 28S/25S ribosomal RNA [K01982]
131868780: large subunit 28S/25S ribosomal RNA [K01982]
131868819: large subunit 28S/25S ribosomal RNA [K01982]
131868820: large subunit 28S/25S ribosomal RNA [K01982]
131868821: large subunit 28S/25S ribosomal RNA [K01982]
131868823: large subunit 28S/25S ribosomal RNA [K01982]
131868824: large subunit 28S/25S ribosomal RNA [K01982]
131868825: large subunit 28S/25S ribosomal RNA [K01982]
131868826: large subunit 28S/25S ribosomal RNA [K01982]
131868827: large subunit 28S/25S ribosomal RNA [K01982]
131868828: large subunit 28S/25S ribosomal RNA [K01982]
131868872: large subunit 28S/25S ribosomal RNA [K01982]
131868873: large subunit 28S/25S ribosomal RNA [K01982]
131868874: large subunit 28S/25S ribosomal RNA [K01982]
131868875: large subunit 28S/25S ribosomal RNA [K01982]
131868925: large subunit 28S/25S ribosomal RNA [K01982]
131868926: large subunit 28S/25S ribosomal RNA [K01982]
131868927: large subunit 28S/25S ribosomal RNA [K01982]
131868928: large subunit 28S/25S ribosomal RNA [K01982]
131868930: large subunit 28S/25S ribosomal RNA [K01982]
131868931: large subunit 28S/25S ribosomal RNA [K01982]
131868932: large subunit 28S/25S ribosomal RNA [K01982]
131868933: large subunit 28S/25S ribosomal RNA [K01982]
131868964: large subunit 28S/25S ribosomal RNA [K01982]
131868965: large subunit 28S/25S ribosomal RNA [K01982]
131868966: large subunit 28S/25S ribosomal RNA [K01982]
131868967: large subunit 28S/25S ribosomal RNA [K01982]
131868968: large subunit 28S/25S ribosomal RNA [K01982]
131868970: large subunit 28S/25S ribosomal RNA [K01982]
131868971: large subunit 28S/25S ribosomal RNA [K01982]
131868972: large subunit 28S/25S ribosomal RNA [K01982]
131869011: large subunit 28S/25S ribosomal RNA [K01982]
131869012: large subunit 28S/25S ribosomal RNA [K01982]
131869013: large subunit 28S/25S ribosomal RNA [K01982]
131869014: large subunit 28S/25S ribosomal RNA [K01982]
131869015: large subunit 28S/25S ribosomal RNA [K01982]
131869016: large subunit 28S/25S ribosomal RNA [K01982]
131869018: large subunit 28S/25S ribosomal RNA [K01982]
131869056: large subunit 28S/25S ribosomal RNA [K01982]
131869057: large subunit 28S/25S ribosomal RNA [K01982]
131869058: large subunit 28S/25S ribosomal RNA [K01982]
131869059: large subunit 28S/25S ribosomal RNA [K01982]
131869060: large subunit 28S/25S ribosomal RNA [K01982]
131869061: large subunit 28S/25S ribosomal RNA [K01982]
131869062: large subunit 28S/25S ribosomal RNA [K01982]
131869063: large subunit 28S/25S ribosomal RNA [K01982]
131869105: large subunit 28S/25S ribosomal RNA [K01982]
131869106: large subunit 28S/25S ribosomal RNA [K01982]
131869108: large subunit 28S/25S ribosomal RNA [K01982]
131869109: large subunit 28S/25S ribosomal RNA [K01982]
131869110: large subunit 28S/25S ribosomal RNA [K01982]
131869111: large subunit 28S/25S ribosomal RNA [K01982]
131869112: large subunit 28S/25S ribosomal RNA [K01982]
131869113: large subunit 28S/25S ribosomal RNA [K01982]
131869146: large subunit 28S/25S ribosomal RNA [K01982]
131869147: large subunit 28S/25S ribosomal RNA [K01982]
131869149: large subunit 28S/25S ribosomal RNA [K01982]
131869150: large subunit 28S/25S ribosomal RNA [K01982]
131869151: large subunit 28S/25S ribosomal RNA [K01982]
131869152: large subunit 28S/25S ribosomal RNA [K01982]
131869153: large subunit 28S/25S ribosomal RNA [K01982]
131869154: large subunit 28S/25S ribosomal RNA [K01982]
131869183: large subunit 28S/25S ribosomal RNA [K01982]
131869184: large subunit 28S/25S ribosomal RNA [K01982]
131869185: large subunit 28S/25S ribosomal RNA [K01982]
131869186: large subunit 28S/25S ribosomal RNA [K01982]
131869187: large subunit 28S/25S ribosomal RNA [K01982]
131869188: large subunit 28S/25S ribosomal RNA [K01982]
131869189: large subunit 28S/25S ribosomal RNA [K01982]
131869192: large subunit 28S/25S ribosomal RNA [K01982]
131869226: large subunit 28S/25S ribosomal RNA [K01982]
131869228: large subunit 28S/25S ribosomal RNA [K01982]
131869229: large subunit 28S/25S ribosomal RNA [K01982]
131869230: large subunit 28S/25S ribosomal RNA [K01982]
131869231: large subunit 28S/25S ribosomal RNA [K01982]
131869232: large subunit 28S/25S ribosomal RNA [K01982]
131869263: large subunit 28S/25S ribosomal RNA [K01982]
131869264: large subunit 28S/25S ribosomal RNA [K01982]
131869265: large subunit 28S/25S ribosomal RNA [K01982]
131869266: large subunit 28S/25S ribosomal RNA [K01982]
131869267: large subunit 28S/25S ribosomal RNA [K01982]
131869268: large subunit 28S/25S ribosomal RNA [K01982]
131869270: large subunit 28S/25S ribosomal RNA [K01982]
131869300: large subunit 28S/25S ribosomal RNA [K01982]
131869301: large subunit 28S/25S ribosomal RNA [K01982]
131869302: large subunit 28S/25S ribosomal RNA [K01982]
131869303: large subunit 28S/25S ribosomal RNA [K01982]
131869304: large subunit 28S/25S ribosomal RNA [K01982]
131869305: large subunit 28S/25S ribosomal RNA [K01982]
131869306: large subunit 28S/25S ribosomal RNA [K01982]
131869308: large subunit 28S/25S ribosomal RNA [K01982]
131869309: large subunit 28S/25S ribosomal RNA [K01982]
131869337: large subunit 28S/25S ribosomal RNA [K01982]
131869338: large subunit 28S/25S ribosomal RNA [K01982]
131869339: large subunit 28S/25S ribosomal RNA [K01982]
131869340: large subunit 28S/25S ribosomal RNA [K01982]
131869341: large subunit 28S/25S ribosomal RNA [K01982]
131869342: large subunit 28S/25S ribosomal RNA [K01982]
131869343: large subunit 28S/25S ribosomal RNA [K01982]
131869377: large subunit 28S/25S ribosomal RNA [K01982]
131869378: large subunit 28S/25S ribosomal RNA [K01982]
131869379: large subunit 28S/25S ribosomal RNA [K01982]
131869380: large subunit 28S/25S ribosomal RNA [K01982]
131869411: large subunit 28S/25S ribosomal RNA [K01982]
131869412: large subunit 28S/25S ribosomal RNA [K01982]
131869413: large subunit 28S/25S ribosomal RNA [K01982]
131869414: large subunit 28S/25S ribosomal RNA [K01982]
131869415: large subunit 28S/25S ribosomal RNA [K01982]
131869417: large subunit 28S/25S ribosomal RNA [K01982]
131869418: large subunit 28S/25S ribosomal RNA [K01982]
131869448: large subunit 28S/25S ribosomal RNA [K01982]
131869449: large subunit 28S/25S ribosomal RNA [K01982]
131869450: large subunit 28S/25S ribosomal RNA [K01982]
131869451: large subunit 28S/25S ribosomal RNA [K01982]
131869452: large subunit 28S/25S ribosomal RNA [K01982]
131869454: large subunit 28S/25S ribosomal RNA [K01982]
131869455: large subunit 28S/25S ribosomal RNA [K01982]
131869487: large subunit 28S/25S ribosomal RNA [K01982]
131869488: large subunit 28S/25S ribosomal RNA [K01982]
131869489: large subunit 28S/25S ribosomal RNA [K01982]
131869491: large subunit 28S/25S ribosomal RNA [K01982]
131869492: large subunit 28S/25S ribosomal RNA [K01982]
131869493: large subunit 28S/25S ribosomal RNA [K01982]
131869526: large subunit 28S/25S ribosomal RNA [K01982]
131869527: large subunit 28S/25S ribosomal RNA [K01982]
131869528: large subunit 28S/25S ribosomal RNA [K01982]
131869530: large subunit 28S/25S ribosomal RNA [K01982]
131869531: large subunit 28S/25S ribosomal RNA [K01982]
131869532: large subunit 28S/25S ribosomal RNA [K01982]
131869533: large subunit 28S/25S ribosomal RNA [K01982]
131869534: large subunit 28S/25S ribosomal RNA [K01982]
131869559: large subunit 28S/25S ribosomal RNA [K01982]
131869560: large subunit 28S/25S ribosomal RNA [K01982]
131869561: large subunit 28S/25S ribosomal RNA [K01982]
131869562: large subunit 28S/25S ribosomal RNA [K01982]
131869563: large subunit 28S/25S ribosomal RNA [K01982]
131869564: large subunit 28S/25S ribosomal RNA [K01982]
131869565: large subunit 28S/25S ribosomal RNA [K01982]
131869593: large subunit 28S/25S ribosomal RNA [K01982]
131869594: large subunit 28S/25S ribosomal RNA [K01982]
131869595: large subunit 28S/25S ribosomal RNA [K01982]
131869596: large subunit 28S/25S ribosomal RNA [K01982]
131869597: large subunit 28S/25S ribosomal RNA [K01982]
131869598: large subunit 28S/25S ribosomal RNA [K01982]
131869599: large subunit 28S/25S ribosomal RNA [K01982]
131869600: large subunit 28S/25S ribosomal RNA [K01982]
131869627: large subunit 28S/25S ribosomal RNA [K01982]
131869628: large subunit 28S/25S ribosomal RNA [K01982]
131869629: large subunit 28S/25S ribosomal RNA [K01982]
131869630: large subunit 28S/25S ribosomal RNA [K01982]
131869631: large subunit 28S/25S ribosomal RNA [K01982]
131869632: large subunit 28S/25S ribosomal RNA [K01982]
131869633: large subunit 28S/25S ribosomal RNA [K01982]
131869664: large subunit 28S/25S ribosomal RNA [K01982]
131869666: large subunit 28S/25S ribosomal RNA [K01982]
131869667: large subunit 28S/25S ribosomal RNA [K01982]
131869668: large subunit 28S/25S ribosomal RNA [K01982]
131869669: large subunit 28S/25S ribosomal RNA [K01982]
131869671: large subunit 28S/25S ribosomal RNA [K01982]
131869672: large subunit 28S/25S ribosomal RNA [K01982]
131869707: large subunit 28S/25S ribosomal RNA [K01982]
131869708: large subunit 28S/25S ribosomal RNA [K01982]
131869709: large subunit 28S/25S ribosomal RNA [K01982]
131869710: large subunit 28S/25S ribosomal RNA [K01982]
131869712: large subunit 28S/25S ribosomal RNA [K01982]
131869713: large subunit 28S/25S ribosomal RNA [K01982]
131869714: large subunit 28S/25S ribosomal RNA [K01982]
131869743: large subunit 28S/25S ribosomal RNA [K01982]
131869744: large subunit 28S/25S ribosomal RNA [K01982]
131869745: large subunit 28S/25S ribosomal RNA [K01982]
131869746: large subunit 28S/25S ribosomal RNA [K01982]
131869747: large subunit 28S/25S ribosomal RNA [K01982]
131869748: large subunit 28S/25S ribosomal RNA [K01982]
131869772: large subunit 28S/25S ribosomal RNA [K01982]
131869774: large subunit 28S/25S ribosomal RNA [K01982]
131869775: large subunit 28S/25S ribosomal RNA [K01982]
131869776: large subunit 28S/25S ribosomal RNA [K01982]
131869777: large subunit 28S/25S ribosomal RNA [K01982]
131869806: large subunit 28S/25S ribosomal RNA [K01982]
131869807: large subunit 28S/25S ribosomal RNA [K01982]
131869808: large subunit 28S/25S ribosomal RNA [K01982]
131869809: large subunit 28S/25S ribosomal RNA [K01982]
131869810: large subunit 28S/25S ribosomal RNA [K01982]
131869811: large subunit 28S/25S ribosomal RNA [K01982]
131869812: large subunit 28S/25S ribosomal RNA [K01982]
131869837: large subunit 28S/25S ribosomal RNA [K01982]
131869838: large subunit 28S/25S ribosomal RNA [K01982]
131869839: large subunit 28S/25S ribosomal RNA [K01982]
131869840: large subunit 28S/25S ribosomal RNA [K01982]
131869841: large subunit 28S/25S ribosomal RNA [K01982]
131869842: large subunit 28S/25S ribosomal RNA [K01982]
131869868: large subunit 28S/25S ribosomal RNA [K01982]
131869870: large subunit 28S/25S ribosomal RNA [K01982]
131869871: large subunit 28S/25S ribosomal RNA [K01982]
131869872: large subunit 28S/25S ribosomal RNA [K01982]
131869873: large subunit 28S/25S ribosomal RNA [K01982]
131869874: large subunit 28S/25S ribosomal RNA [K01982]
131869875: large subunit 28S/25S ribosomal RNA [K01982]
131869902: large subunit 28S/25S ribosomal RNA [K01982]
131869903: large subunit 28S/25S ribosomal RNA [K01982]
131869904: large subunit 28S/25S ribosomal RNA [K01982]
131869905: large subunit 28S/25S ribosomal RNA [K01982]
131869906: large subunit 28S/25S ribosomal RNA [K01982]
131869907: large subunit 28S/25S ribosomal RNA [K01982]
131869938: large subunit 28S/25S ribosomal RNA [K01982]
131869939: large subunit 28S/25S ribosomal RNA [K01982]
131869940: large subunit 28S/25S ribosomal RNA [K01982]
131869941: large subunit 28S/25S ribosomal RNA [K01982]
131869942: large subunit 28S/25S ribosomal RNA [K01982]
131869943: large subunit 28S/25S ribosomal RNA [K01982]
131869966: large subunit 28S/25S ribosomal RNA [K01982]
131869968: large subunit 28S/25S ribosomal RNA [K01982]
131869969: large subunit 28S/25S ribosomal RNA [K01982]
131869970: large subunit 28S/25S ribosomal RNA [K01982]
131869971: large subunit 28S/25S ribosomal RNA [K01982]
131869972: large subunit 28S/25S ribosomal RNA [K01982]
131869973: large subunit 28S/25S ribosomal RNA [K01982]
131870003: large subunit 28S/25S ribosomal RNA [K01982]
131870004: large subunit 28S/25S ribosomal RNA [K01982]
131870005: large subunit 28S/25S ribosomal RNA [K01982]
131870006: large subunit 28S/25S ribosomal RNA [K01982]
131870007: large subunit 28S/25S ribosomal RNA [K01982]
131870031: large subunit 28S/25S ribosomal RNA [K01982]
131870033: large subunit 28S/25S ribosomal RNA [K01982]
131870034: large subunit 28S/25S ribosomal RNA [K01982]
131870035: large subunit 28S/25S ribosomal RNA [K01982]
131870036: large subunit 28S/25S ribosomal RNA [K01982]
131870037: large subunit 28S/25S ribosomal RNA [K01982]
131870038: large subunit 28S/25S ribosomal RNA [K01982]
131870039: large subunit 28S/25S ribosomal RNA [K01982]
131870063: large subunit 28S/25S ribosomal RNA [K01982]
131870066: large subunit 28S/25S ribosomal RNA [K01982]
131870067: large subunit 28S/25S ribosomal RNA [K01982]
131870068: large subunit 28S/25S ribosomal RNA [K01982]
131870069: large subunit 28S/25S ribosomal RNA [K01982]
131870124: large subunit 28S/25S ribosomal RNA [K01982]
131870125: large subunit 28S/25S ribosomal RNA [K01982]
131870126: large subunit 28S/25S ribosomal RNA [K01982]
131870159: large subunit 28S/25S ribosomal RNA [K01982]
131870160: large subunit 28S/25S ribosomal RNA [K01982]
131870162: large subunit 28S/25S ribosomal RNA [K01982]
131870163: large subunit 28S/25S ribosomal RNA [K01982]
131870164: large subunit 28S/25S ribosomal RNA [K01982]
131870165: large subunit 28S/25S ribosomal RNA [K01982]
131870166: large subunit 28S/25S ribosomal RNA [K01982]
131870200: large subunit 28S/25S ribosomal RNA [K01982]
131870201: large subunit 28S/25S ribosomal RNA [K01982]
131870202: large subunit 28S/25S ribosomal RNA [K01982]
131870204: large subunit 28S/25S ribosomal RNA [K01982]
131870205: large subunit 28S/25S ribosomal RNA [K01982]
131870206: large subunit 28S/25S ribosomal RNA [K01982]
131870231: large subunit 28S/25S ribosomal RNA [K01982]
131870232: large subunit 28S/25S ribosomal RNA [K01982]
131870234: large subunit 28S/25S ribosomal RNA [K01982]
131870235: large subunit 28S/25S ribosomal RNA [K01982]
131870236: large subunit 28S/25S ribosomal RNA [K01982]
131870237: large subunit 28S/25S ribosomal RNA [K01982]
131870259: large subunit 28S/25S ribosomal RNA [K01982]
131870260: large subunit 28S/25S ribosomal RNA [K01982]
131870261: large subunit 28S/25S ribosomal RNA [K01982]
131870262: large subunit 28S/25S ribosomal RNA [K01982]
131870263: large subunit 28S/25S ribosomal RNA [K01982]
131870265: large subunit 28S/25S ribosomal RNA [K01982]
131870287: large subunit 28S/25S ribosomal RNA [K01982]
131870288: large subunit 28S/25S ribosomal RNA [K01982]
131870290: large subunit 28S/25S ribosomal RNA [K01982]
131870291: large subunit 28S/25S ribosomal RNA [K01982]
131870292: large subunit 28S/25S ribosomal RNA [K01982]
131870293: large subunit 28S/25S ribosomal RNA [K01982]
131870317: large subunit 28S/25S ribosomal RNA [K01982]
131870319: large subunit 28S/25S ribosomal RNA [K01982]
131870320: large subunit 28S/25S ribosomal RNA [K01982]
131870321: large subunit 28S/25S ribosomal RNA [K01982]
131870322: large subunit 28S/25S ribosomal RNA [K01982]
131870323: large subunit 28S/25S ribosomal RNA [K01982]
131870346: large subunit 28S/25S ribosomal RNA [K01982]
131870347: large subunit 28S/25S ribosomal RNA [K01982]
131870348: large subunit 28S/25S ribosomal RNA [K01982]
131870381: large subunit 28S/25S ribosomal RNA [K01982]
131870382: large subunit 28S/25S ribosomal RNA [K01982]
131870384: large subunit 28S/25S ribosomal RNA [K01982]
131870385: large subunit 28S/25S ribosomal RNA [K01982]
131870386: large subunit 28S/25S ribosomal RNA [K01982]
131870387: large subunit 28S/25S ribosomal RNA [K01982]
131870406: large subunit 28S/25S ribosomal RNA [K01982]
131870407: large subunit 28S/25S ribosomal RNA [K01982]
131870408: large subunit 28S/25S ribosomal RNA [K01982]
131870409: large subunit 28S/25S ribosomal RNA [K01982]
131870410: large subunit 28S/25S ribosomal RNA [K01982]
131870439: large subunit 28S/25S ribosomal RNA [K01982]
131870440: large subunit 28S/25S ribosomal RNA [K01982]
131870441: large subunit 28S/25S ribosomal RNA [K01982]
131870461: large subunit 28S/25S ribosomal RNA [K01982]
131870462: large subunit 28S/25S ribosomal RNA [K01982]
131870463: large subunit 28S/25S ribosomal RNA [K01982]
131870464: large subunit 28S/25S ribosomal RNA [K01982]
131870465: large subunit 28S/25S ribosomal RNA [K01982]
131870486: large subunit 28S/25S ribosomal RNA [K01982]
131870487: large subunit 28S/25S ribosomal RNA [K01982]
131870488: large subunit 28S/25S ribosomal RNA [K01982]
131870489: large subunit 28S/25S ribosomal RNA [K01982]
131870490: large subunit 28S/25S ribosomal RNA [K01982]
131870513: large subunit 28S/25S ribosomal RNA [K01982]
131870514: large subunit 28S/25S ribosomal RNA [K01982]
131870515: large subunit 28S/25S ribosomal RNA [K01982]
131870516: large subunit 28S/25S ribosomal RNA [K01982]
131870517: large subunit 28S/25S ribosomal RNA [K01982]
131870539: large subunit 28S/25S ribosomal RNA [K01982]
131870540: large subunit 28S/25S ribosomal RNA [K01982]
131870541: large subunit 28S/25S ribosomal RNA [K01982]
131870542: large subunit 28S/25S ribosomal RNA [K01982]
131870543: large subunit 28S/25S ribosomal RNA [K01982]
131870564: large subunit 28S/25S ribosomal RNA [K01982]
131870565: large subunit 28S/25S ribosomal RNA [K01982]
131870566: large subunit 28S/25S ribosomal RNA [K01982]
131870567: large subunit 28S/25S ribosomal RNA [K01982]
131870568: large subunit 28S/25S ribosomal RNA [K01982]
131870570: large subunit 28S/25S ribosomal RNA [K01982]
131870591: large subunit 28S/25S ribosomal RNA [K01982]
131870592: large subunit 28S/25S ribosomal RNA [K01982]
131870593: large subunit 28S/25S ribosomal RNA [K01982]
131870594: large subunit 28S/25S ribosomal RNA [K01982]
131870595: large subunit 28S/25S ribosomal RNA [K01982]
131870597: large subunit 28S/25S ribosomal RNA [K01982]
131870620: large subunit 28S/25S ribosomal RNA [K01982]
131870621: large subunit 28S/25S ribosomal RNA [K01982]
131870623: large subunit 28S/25S ribosomal RNA [K01982]
131870624: large subunit 28S/25S ribosomal RNA [K01982]
131870643: large subunit 28S/25S ribosomal RNA [K01982]
131870644: large subunit 28S/25S ribosomal RNA [K01982]
131870645: large subunit 28S/25S ribosomal RNA [K01982]
131870646: large subunit 28S/25S ribosomal RNA [K01982]
131870647: large subunit 28S/25S ribosomal RNA [K01982]
131870649: large subunit 28S/25S ribosomal RNA [K01982]
131870669: large subunit 28S/25S ribosomal RNA [K01982]
131870670: large subunit 28S/25S ribosomal RNA [K01982]
131870671: large subunit 28S/25S ribosomal RNA [K01982]
131870672: large subunit 28S/25S ribosomal RNA [K01982]
131870673: large subunit 28S/25S ribosomal RNA [K01982]
131870694: large subunit 28S/25S ribosomal RNA [K01982]
131870695: large subunit 28S/25S ribosomal RNA [K01982]
131870718: large subunit 28S/25S ribosomal RNA [K01982]
131870719: large subunit 28S/25S ribosomal RNA [K01982]
131870720: large subunit 28S/25S ribosomal RNA [K01982]
131870722: large subunit 28S/25S ribosomal RNA [K01982]
131870723: large subunit 28S/25S ribosomal RNA [K01982]
131870746: large subunit 28S/25S ribosomal RNA [K01982]
131870747: large subunit 28S/25S ribosomal RNA [K01982]
131870749: large subunit 28S/25S ribosomal RNA [K01982]
131870750: large subunit 28S/25S ribosomal RNA [K01982]
131870751: large subunit 28S/25S ribosomal RNA [K01982]
131870773: large subunit 28S/25S ribosomal RNA [K01982]
131870774: large subunit 28S/25S ribosomal RNA [K01982]
131870775: large subunit 28S/25S ribosomal RNA [K01982]
131870776: large subunit 28S/25S ribosomal RNA [K01982]
131870778: large subunit 28S/25S ribosomal RNA [K01982]
131870796: large subunit 28S/25S ribosomal RNA [K01982]
131870797: large subunit 28S/25S ribosomal RNA [K01982]
131870798: large subunit 28S/25S ribosomal RNA [K01982]
131870799: large subunit 28S/25S ribosomal RNA [K01982]
131870821: large subunit 28S/25S ribosomal RNA [K01982]
131870822: large subunit 28S/25S ribosomal RNA [K01982]
131870823: large subunit 28S/25S ribosomal RNA [K01982]
131870847: large subunit 28S/25S ribosomal RNA [K01982]
131870848: large subunit 28S/25S ribosomal RNA [K01982]
131870850: large subunit 28S/25S ribosomal RNA [K01982]
131870851: large subunit 28S/25S ribosomal RNA [K01982]
131870873: large subunit 28S/25S ribosomal RNA [K01982]
131870874: large subunit 28S/25S ribosomal RNA [K01982]
131870875: large subunit 28S/25S ribosomal RNA [K01982]
131870876: large subunit 28S/25S ribosomal RNA [K01982]
131870896: large subunit 28S/25S ribosomal RNA [K01982]
131870897: large subunit 28S/25S ribosomal RNA [K01982]
131870898: large subunit 28S/25S ribosomal RNA [K01982]
131870899: large subunit 28S/25S ribosomal RNA [K01982]
131870900: large subunit 28S/25S ribosomal RNA [K01982]
131870921: large subunit 28S/25S ribosomal RNA [K01982]
131870922: large subunit 28S/25S ribosomal RNA [K01982]
131870923: large subunit 28S/25S ribosomal RNA [K01982]
131870943: large subunit 28S/25S ribosomal RNA [K01982]
131870944: large subunit 28S/25S ribosomal RNA [K01982]
131870945: large subunit 28S/25S ribosomal RNA [K01982]
131870965: large subunit 28S/25S ribosomal RNA [K01982]
131870966: large subunit 28S/25S ribosomal RNA [K01982]
131870967: large subunit 28S/25S ribosomal RNA [K01982]
131870990: large subunit 28S/25S ribosomal RNA [K01982]
131870991: large subunit 28S/25S ribosomal RNA [K01982]
131870992: large subunit 28S/25S ribosomal RNA [K01982]
131870993: large subunit 28S/25S ribosomal RNA [K01982]
131870994: large subunit 28S/25S ribosomal RNA [K01982]
131871012: large subunit 28S/25S ribosomal RNA [K01982]
131871013: large subunit 28S/25S ribosomal RNA [K01982]
131871014: large subunit 28S/25S ribosomal RNA [K01982]
131871033: large subunit 28S/25S ribosomal RNA [K01982]
131871034: large subunit 28S/25S ribosomal RNA [K01982]
131871035: large subunit 28S/25S ribosomal RNA [K01982]
131871036: large subunit 28S/25S ribosomal RNA [K01982]
131871067: large subunit 28S/25S ribosomal RNA [K01982]
131871068: large subunit 28S/25S ribosomal RNA [K01982]
131871069: large subunit 28S/25S ribosomal RNA [K01982]
131871070: large subunit 28S/25S ribosomal RNA [K01982]
131871071: large subunit 28S/25S ribosomal RNA [K01982]
131871073: large subunit 28S/25S ribosomal RNA [K01982]
131871091: large subunit 28S/25S ribosomal RNA [K01982]
131871092: large subunit 28S/25S ribosomal RNA [K01982]
131871093: large subunit 28S/25S ribosomal RNA [K01982]
131871094: large subunit 28S/25S ribosomal RNA [K01982]
131871121: large subunit 28S/25S ribosomal RNA [K01982]
131871122: large subunit 28S/25S ribosomal RNA [K01982]
131871123: large subunit 28S/25S ribosomal RNA [K01982]
131871124: large subunit 28S/25S ribosomal RNA [K01982]
131871149: large subunit 28S/25S ribosomal RNA [K01982]
131871150: large subunit 28S/25S ribosomal RNA [K01982]
131871151: large subunit 28S/25S ribosomal RNA [K01982]
131871152: large subunit 28S/25S ribosomal RNA [K01982]
131871172: large subunit 28S/25S ribosomal RNA [K01982]
131871173: large subunit 28S/25S ribosomal RNA [K01982]
131871192: large subunit 28S/25S ribosomal RNA [K01982]
131871193: large subunit 28S/25S ribosomal RNA [K01982]
